A KEGG organism pathway
Organism: Cellulomonas wangsupingiae (Prokaryotes > Bacteria > Actinomycetota > Cellulomonas)
Projected from a reference pathway through KEGG orthologs, so not all of it need apply to this organism.

Interactions and regulation (reference wiring, genes placed by orthology)
  Key: -> activation, -| inhibition, => induced expression, =| repressed expression, --- binding, -+- dissociation, ..> indirect effect, -/- lost interaction, ... state change.
  Orthophosphate is linked to NP075_03325 [senX3] (relation type not given)
  NP075_03325 [senX3] -> NP075_03330 [regX3] (phosphorylation)
  NP075_03330 [regX3] => NP075_11145 [ALP]; pstS; NP075_03325 [senX3]
  Potassium cation -> NP075_17070 [kdpD]
  NP075_17070 [kdpD] -> NP075_17065 [kdpE] (phosphorylation)
  NP075_17065 [kdpE] => kdpA; kdpB; kdpC
  NP075_17650 [desK] -> NP075_17655 [desR] (phosphorylation)
  CO is linked to NP075_11950 [devS] (relation type not given)
  NP075_11950 [devS] -> NP075_11955 [devR] (phosphorylation)
  Nitric oxide is linked to NP075_11950 [devS] (relation type not given)
  mtrB -> mtrA (phosphorylation)
  mtrA => dnaA
  NP075_07520 [glnD] -> NP075_07515 [glnB]
  NP075_00385 [atoC] => NP075_15400 [ACAT]/NP075_18710 [ACAT]
  the complex of NP075_03720 [cheA] + NP075_03725 [cheW] -> NP075_03745 [cheY]/NP075_03755 [cheY]; cheB (phosphorylation)

Genes
  NP075_11145: alkaline phosphatase [K01077; EC 3.1.3.1]
  NP075_03325: ATP-binding protein [K07768; EC 2.7.13.3]
  NP075_03330: response regulator transcription factor [K07776]
  pstS (NP075_03335): phosphate ABC transporter substrate-binding protein PstS [K02040]
  NP075_03570: flagellin [K02406]
  NP075_03565: sigma-70 family RNA polymerase sigma factor [K02405]
  NP075_07595: FliA/WhiG family RNA polymerase sigma factor [K02405]
  NP075_03655: MotA/TolQ/ExbB proton channel family protein [K02556]
  NP075_17070: DUF4118 domain-containing protein [K07646; EC 2.7.13.3]
  NP075_17065: response regulator [K07667]
  kdpA (NP075_17085): potassium-transporting ATPase subunit KdpA [K01546]
  kdpB (NP075_17080): potassium-transporting ATPase subunit KdpB [K01547; EC 7.2.2.6]
  kdpC (NP075_17075): potassium-transporting ATPase subunit KdpC [K01548]
  NP075_17665: tripartite tricarboxylate transporter permease [K07793]
  NP075_17670: tripartite tricarboxylate transporter TctB family protein [K07794]
  NP075_17675: tripartite tricarboxylate transporter substrate-binding protein [K07795]
  NP075_08510: COX15/CtaA family protein [K02259; EC 1.17.99.9]
  NP075_05150: trypsin-like peptidase domain-containing protein [K08372; EC 3.4.21.-]
  NP075_14160: trypsin-like peptidase domain-containing protein [K08372; EC 3.4.21.-]
  mtrB (NP075_12160): MtrAB system histidine kinase MtrB [K07654; EC 2.7.13.3]
  mtrA (NP075_12165): MtrAB system response regulator MtrA [K07670]
  dnaA (NP075_00005): chromosomal replication initiator protein DnaA [K02313]
  NP075_02730: dipeptidase [K08641; EC 3.4.13.22]
  NP075_15215: M15 family metallopeptidase [K07260; EC 3.4.17.14]
  NP075_14560: NAD-dependent malic enzyme [K00027; EC 1.1.1.38]
  csrA (NP075_03715): carbon storage regulator CsrA [K03563]
  NP075_17650: histidine kinase [K07778; EC 2.7.13.3]
  NP075_17655: response regulator transcription factor [K07693]
  NP075_11950: GAF domain-containing protein [K07682; EC 2.7.13.3]
  NP075_11955: response regulator transcription factor [K07695]
  cpaB (NP075_13385): Flp pilus assembly protein CpaB [K02279]
  NP075_13380: AAA family ATPase [K02282]
  NP075_06245: ATPase, T2SS/T4P/T4SS family [K02283; EC 7.4.2.8]
  NP075_13370: CpaF family protein [K02283; EC 7.4.2.8]
  NP075_14435: TadA family conjugal transfer-associated ATPase [K02283; EC 7.4.2.8]
  NP075_13365: type II secretion system F family protein [K12510]
  NP075_06250: type II secretion system F family protein [K12510]
  NP075_06255: type II secretion system F family protein [K12511]
  NP075_13360: type II secretion system F family protein [K12511]
  NP075_07520: [protein-PII] uridylyltransferase [K00990; EC 2.7.7.59]
  NP075_07515: P-II family nitrogen regulator [K04751]
  glnA (NP075_11130): type I glutamate--ammonia ligase [K01915; EC 6.3.1.2]
  glnA (NP075_11160): type I glutamate--ammonia ligase [K01915; EC 6.3.1.2]
  NP075_00385: sigma 54-interacting transcriptional regulator [K07714]
  NP075_15400: acetyl-CoA C-acetyltransferase [K00626; EC 2.3.1.9]
  NP075_18710: acetyl-CoA C-acetyltransferase [K00626; EC 2.3.1.9]
  NP075_00425: hypothetical protein [K03092]
  NP075_03740: protein-glutamate O-methyltransferase CheR [K00575; EC 2.1.1.80]
  NP075_03725: chemotaxis protein CheW [K03408]
  NP075_03720: chemotaxis protein CheW [K03407; EC 2.7.13.3]
  NP075_03745: response regulator [K03413]
  NP075_03755: response regulator [K03413]
  cheB (NP075_03735): chemotaxis-specific protein-glutamate methyltransferase CheB [K03412; EC 3.1.1.61, 3.5.1.44]
  NP075_16465: Crp/Fnr family transcriptional regulator [K10914]
  NP075_11930: cytochrome ubiquinol oxidase subunit I [K00425; EC 7.1.1.7]
  cydB (NP075_11935): cytochrome d ubiquinol oxidase subunit II [K00426; EC 7.1.1.7]
  NP075_00330: low molecular weight phosphotyrosine protein phosphatase [K25307; EC 3.1.3.48]
  NP075_03975: low molecular weight phosphatase family protein [K25307; EC 3.1.3.48]
  NP075_00085: glycoside hydrolase family 9 protein [K01179; EC 3.2.1.4]
  NP075_01980: cellulase family glycosylhydrolase [K01179; EC 3.2.1.4]
  NP075_04360: glycoside hydrolase family 6 protein [K01179; EC 3.2.1.4]
  NP075_07750: glycoside hydrolase family 9 protein [K01179; EC 3.2.1.4]
  NP075_09890: cellulase family glycosylhydrolase [K01179; EC 3.2.1.4]
  NP075_15200: glycoside hydrolase family 6 protein [K01179; EC 3.2.1.4]
  NP075_15205: glycoside hydrolase family 6 protein [K01179; EC 3.2.1.4]
  NP075_09885: glycoside hydrolase family 6 protein [K19668; EC 3.2.1.91]

This pathway is Two-component system - Cellulomonas wangsupingiae.
KEGG pathway cwn02020
Class: Environmental Information Processing > Signal transduction
